Organism: Pisum sativum
Source: MapMan bin assignment (PLAZA 5.0)

Genes assigned to this bin (1):
- Psat6g193720

MapMan bin: RNA processing > RNA modification > mRNA methylation > adenosine N6-methylation > adenosine N6-methyltransferase complex > component MTB
Identifier: 16.5.8.1.1.2
Parent bin: RNA processing > RNA modification > mRNA methylation > adenosine N6-methylation > adenosine N6-methyltransferase complex
